inosine-5'-phosphate biosynthesis II

Organism: Anacardium occidentale
Source: CashewCyc enzyme list, placed on PMN pathways by enzyme name (computationally predicted pathway/genome database)

Reaction steps:
1. 5-amino-1-(5-phospho-β-D-ribosyl)imidazole + CO2 <=> 2 H+ + 5-amino-1-(5-phospho-D-ribosyl)imidazole-4-carboxylate (EC 4.1.1.21; AIRCARBOXY-RXN)
   enzyme: phosphoribosylaminoimidazole carboxylase, encoded by Anaoc.0005s1679, Anaoc.0005s1680
2. ATP + 5-amino-1-(5-phospho-D-ribosyl)imidazole-4-carboxylate + L-aspartate => H+ + ADP + phosphate + 5'-phosphoribosyl-4-(N-succinocarboxamide)-5-aminoimidazole (EC 6.3.2.6; SAICARSYN-RXN)
   enzyme: phosphoribosylaminoimidazole-succinocarboxamide synthase, encoded by Anaoc.0009s0736, Anaoc.0857s0011
3. 5'-phosphoribosyl-4-(N-succinocarboxamide)-5-aminoimidazole => fumarate + 5-amino-1-(5-phospho-D-ribosyl)imidazole-4-carboxamide (EC 4.3.2.2; AICARSYN-RXN)
   enzyme: 5'-phosphoribosyl-4-(N-succinocarboxamide)-5-aminoimidazole lyase, encoded by Anaoc.0987s0009, Anaoc.0011s0735, Anaoc.0016s1083
4. an N10-formyltetrahydrofolate + 5-amino-1-(5-phospho-D-ribosyl)imidazole-4-carboxamide => a tetrahydrofolate + 5-formamido-1-(5-phospho-D-ribosyl)-imidazole-4-carboxamide (EC 2.1.2.3; AICARTRANSFORM-RXN)
   enzyme: AICAR transformylase, encoded by Anaoc.0007s0005, Anaoc.0011s1529
5. 5-formamido-1-(5-phospho-D-ribosyl)-imidazole-4-carboxamide => IMP + H2O (EC 3.5.4.10; IMPCYCLOHYDROLASE-RXN)
   enzyme: IMP cyclohydrolase, encoded by Anaoc.0007s0005, Anaoc.0011s1529

Genes (9): Anaoc.0005s1679, Anaoc.0005s1680, Anaoc.0009s0736, Anaoc.0857s0011, Anaoc.0987s0009, Anaoc.0011s0735, Anaoc.0016s1083, Anaoc.0007s0005, Anaoc.0011s1529

Identifier: PWY-6124
Synonyms: IMP biosynthesis II
Pathway class: Inosine-5'-phosphate Biosynthesis
Part of: superpathway of purine nucleotides de novo biosynthesis I
Linked pathways: 5-amino-1-(5-phospho-β-D-ribosyl)imidazole -> 5-Aminoimidazole Ribonucleotide Biosynthesis
Evidence in the reference record: computational

Summary (from the reference record of this pathway):
Summary from MetaCyc: De novo biosynthesis of purines starts with the synthesis of IMP, which can be converted to all other purines. In the bacterium Escherichia coli IMP is synthesized from 5-amino-1-(5-phospho-β-D-ribosyl)imidazole in 6 steps (see inosine-5'-phosphate biosynthesis I). In eukaryotes the pathway consists of only 5 steps. The difference is in the first two steps, which are replaced in eukaryotes with a single reaction. The first 3 steps of this pathway are catalyzed in the yeast Saccharomyces cerevisiae by individual enzymes, while the last two steps are catalyzed by a single multifunctional enzyme|. Saccharomyces cerevisiae possesses two isozymes of the multifunctional enzyme, encoded by the ADE16 and ADE17 genes. While these isozymes are indistinguishable with respect to activity, cellular location and subunit structure, they do differ in expression levels, and Ade17 is the major isozyme, accounting for approximately 90% activity[PMID 10877846, 9143321].
